A KEGG organism pathway
Organism: Rhodococcus qingshengii (Prokaryotes > Bacteria > Actinomycetota > Rhodococcus)
Derived from the reference map by orthology, which does not show that the pathway is active here.

## Reactions
- 3-Hydroxy-3-(4-methylpent-3-en-1-yl)glutaryl-CoA => 7-Methyl-3-oxo-6-octenoyl-CoA. 3-Hydroxy-3-(4-methylpent-3-en-1-yl)glutaryl-CoA <=> 7-Methyl-3-oxo-6-octenoyl-CoA + Acetate (R08090, EC 4.1.3.4). Catalysed by hydroxymethylglutaryl-CoA lyase: C1M55_02380, C1M55_17225.
- 7-Methyl-3-oxo-6-octenoyl-CoA => 5-Methylhex-4-enoyl-CoA. 7-Methyl-3-oxo-6-octenoyl-CoA + CoA <=> 5-Methylhex-4-enoyl-CoA + Acetyl-CoA (R08091, EC 2.3.1.16). Catalysed by acetyl-CoA acyltransferase: C1M55_26190, C1M55_00745, C1M55_14325, C1M55_07210, C1M55_28700.
- (2E)-5-Methylhexa-2,4-dienoyl-CoA => 3-Hydroxy-5-methylhex-4-enoyl-CoA. (2E)-5-Methylhexa-2,4-dienoyl-CoA + H2O <=> 3-Hydroxy-5-methylhex-4-enoyl-CoA (R08093, EC 4.2.1.17). Catalysed by enoyl-CoA hydratase: C1M55_19610, C1M55_12340; 3-hydroxyacyl-CoA dehydrogenase / enoyl-CoA hydratase / 3-hydroxybutyryl-CoA epimerase: C1M55_02160.
- 3-Hydroxy-5-methylhex-4-enoyl-CoA => 5-Methyl-3-oxo-4-hexenoyl-CoA. 3-Hydroxy-5-methylhex-4-enoyl-CoA + NAD+ <=> 5-Methyl-3-oxo-4-hexenoyl-CoA + NADH + H+ (R08094, EC 1.1.1.35). Catalysed by 3-hydroxyacyl-CoA dehydrogenase: C1M55_28915; 3-hydroxyacyl-CoA dehydrogenase / enoyl-CoA hydratase / 3-hydroxybutyryl-CoA epimerase: C1M55_02160.
- 5-Methyl-3-oxo-4-hexenoyl-CoA => 3-Methylcrotonyl-CoA. 5-Methyl-3-oxo-4-hexenoyl-CoA + CoA <=> 3-Methylcrotonyl-CoA + Acetyl-CoA (R08095, EC 2.3.1.16). Catalysed by acetyl-CoA acyltransferase: C1M55_26190, C1M55_00745, C1M55_14325, C1M55_07210, C1M55_28700.
- cis-2-Methyl-5-isopropylhexa-2,5-dienoyl-CoA => 3-Hydroxy-2,6-dimethyl-5-methylene-heptanoyl-CoA. cis-2-Methyl-5-isopropylhexa-2,5-dienoyl-CoA + H2O <=> 3-Hydroxy-2,6-dimethyl-5-methylene-heptanoyl-CoA (R06411, EC 4.2.1.17). Catalysed by enoyl-CoA hydratase: C1M55_19610, C1M55_12340; 3-hydroxyacyl-CoA dehydrogenase / enoyl-CoA hydratase / 3-hydroxybutyryl-CoA epimerase: C1M55_02160.
- trans-2-Methyl-5-isopropylhexa-2,5-dienoyl-CoA => 3-Hydroxy-2,6-dimethyl-5-methylene-heptanoyl-CoA. trans-2-Methyl-5-isopropylhexa-2,5-dienoyl-CoA + H2O <=> 3-Hydroxy-2,6-dimethyl-5-methylene-heptanoyl-CoA (R06412, EC 4.2.1.17). Catalysed by enoyl-CoA hydratase: C1M55_19610, C1M55_12340; 3-hydroxyacyl-CoA dehydrogenase / enoyl-CoA hydratase / 3-hydroxybutyryl-CoA epimerase: C1M55_02160.
- Links (R)-(+)-Citronellal and Citronellate. (R)-(+)-Citronellal + NAD+ + H2O <=> Citronellate + NADH + H+ (R08087, EC 1.2.1.-). Catalysed by citronellol/citronellal dehydrogenase: C1M55_02255, C1M55_26815.
- Links (S)-(-)-Citronellal and Citronellate. (S)-(-)-Citronellal + NAD+ + H2O <=> Citronellate + NADH + H+ (R08096, EC 1.2.1.-). Catalysed by citronellol/citronellal dehydrogenase: C1M55_02255, C1M55_26815.
- Links beta-Citronellol and (R)-(+)-Citronellal. beta-Citronellol + NAD+ <=> (R)-(+)-Citronellal + NADH + H+ (R10125, EC 1.1.1.-). Catalysed by citronellol/citronellal dehydrogenase: C1M55_02255, C1M55_26815.
- Links (-)-Citronellol and (S)-(-)-Citronellal. (-)-Citronellol + NAD+ <=> (S)-(-)-Citronellal + NADH + H+ (R10126, EC 1.1.1.-). Catalysed by citronellol/citronellal dehydrogenase: C1M55_02255, C1M55_26815.

This pathway is Pinene, camphor and geraniol degradation - Rhodococcus qingshengii.
KEGG pathway rqi00907
Class: Metabolism > Metabolism of terpenoids and polyketides
